Pathway: Aminoacyl-tRNA biosynthesis - Limosilactobacillus fermentum F-6
KEGG pathway lff00970
Organism: Limosilactobacillus fermentum F-6 (Prokaryotes > Bacteria > Bacilli > Limosilactobacillus)
Derived from the reference map by orthology, which does not show that the pathway is active here.
Class: Genetic Information Processing > Translation

## Reactions
* L-Tyrosine => L-Tyrosyl-tRNA(Tyr). ATP + L-Tyrosine + tRNA(Tyr) <=> AMP + Diphosphate + L-Tyrosyl-tRNA(Tyr) (R02918, EC 6.1.1.1). Catalysed by tyrosyl-tRNA synthetase: LBFF_0071.
* L-Alanine => L-Alanyl-tRNA. ATP + L-Alanine + tRNA(Ala) <=> AMP + Diphosphate + L-Alanyl-tRNA (R03038, EC 6.1.1.7). Catalysed by alanyl-tRNA synthetase: LBFF_0537.
* L-Arginine => L-Arginyl-tRNA(Arg). ATP + L-Arginine + tRNA(Arg) <=> AMP + Diphosphate + L-Arginyl-tRNA(Arg) (R03646, EC 6.1.1.19). Catalysed by arginyl-tRNA synthetase: LBFF_1447.
* L-Asparagine => L-Asparaginyl-tRNA(Asn). ATP + L-Asparagine + tRNA(Asn) <=> AMP + Diphosphate + L-Asparaginyl-tRNA(Asn) (R03648, EC 6.1.1.22). Catalysed by asparaginyl-tRNA synthetase: LBFF_1299.
* L-Asparaginyl-tRNA(Asn) => L-Aspartyl-tRNA(Asn). L-Asparaginyl-tRNA(Asn) + L-Glutamate + Orthophosphate + ADP <=> L-Aspartyl-tRNA(Asn) + L-Glutamine + ATP + H2O (R04212, EC 6.3.5.6). Catalysed by aspartyl-tRNA(Asn)/glutamyl-tRNA(Gln) amidotransferase subunit A: gatA (LBFF_1616); aspartyl-tRNA(Asn)/glutamyl-tRNA(Gln) amidotransferase subunit B: gatB (LBFF_1615); aspartyl-tRNA(Asn)/glutamyl-tRNA(Gln) amidotransferase subunit C: gatC (LBFF_1617).
* L-Cysteine => L-Cysteinyl-tRNA(Cys). ATP + L-Cysteine + tRNA(Cys) <=> AMP + Diphosphate + L-Cysteinyl-tRNA(Cys) (R03650, EC 6.1.1.16). Catalysed by cysteinyl-tRNA synthetase: cysS (LBFF_0282).
* L-Glutamate => L-Glutamyl-tRNA(Gln). ATP + L-Glutamate + tRNA(Gln) <=> AMP + Diphosphate + L-Glutamyl-tRNA(Gln) (R03651, EC 6.1.1.24). Catalysed by nondiscriminating glutamyl-tRNA synthetase: LBFF_0280.
* Glutaminyl-tRNA => L-Glutamyl-tRNA(Gln). Glutaminyl-tRNA + L-Glutamate + Orthophosphate + ADP <=> L-Glutamyl-tRNA(Gln) + L-Glutamine + ATP + H2O (R03905, EC 6.3.5.7). Catalysed by aspartyl-tRNA(Asn)/glutamyl-tRNA(Gln) amidotransferase subunit A: gatA; aspartyl-tRNA(Asn)/glutamyl-tRNA(Gln) amidotransferase subunit B: gatB; aspartyl-tRNA(Asn)/glutamyl-tRNA(Gln) amidotransferase subunit C: gatC.
* Glycine => Glycyl-tRNA(Gly). ATP + Glycine + tRNA(Gly) <=> AMP + Diphosphate + Glycyl-tRNA(Gly) (R03654, EC 6.1.1.14). Catalysed by glycyl-tRNA synthetase alpha chain: glyQ (LBFF_0885); glycyl-tRNA synthetase beta chain: glyS (LBFF_0886).
* L-Histidine => L-Histidyl-tRNA(His). ATP + L-Histidine + tRNA(His) <=> AMP + Diphosphate + L-Histidyl-tRNA(His) (R03655, EC 6.1.1.21). Catalysed by histidyl-tRNA synthetase: hisS (LBFF_0875).
* L-Isoleucine => L-Isoleucyl-tRNA(Ile). ATP + L-Isoleucine + tRNA(Ile) <=> AMP + Diphosphate + L-Isoleucyl-tRNA(Ile) (R03656, EC 6.1.1.5). Catalysed by isoleucyl-tRNA synthetase: ileS (LBFF_0601).
* L-Leucine => L-Leucyl-tRNA. ATP + L-Leucine + tRNA(Leu) <=> AMP + Diphosphate + L-Leucyl-tRNA (R03657, EC 6.1.1.4). Catalysed by leucyl-tRNA synthetase: leuS (LBFF_1468).
* L-Lysine => L-Lysyl-tRNA. ATP + L-Lysine + tRNA(Lys) <=> AMP + Diphosphate + L-Lysyl-tRNA (R03658, EC 6.1.1.6). Catalysed by lysyl-tRNA synthetase, class II: LBFF_0245.
* L-Methionine => L-Methionyl-tRNA. ATP + L-Methionine + tRNA(Met) <=> AMP + Diphosphate + L-Methionyl-tRNA (R03659, EC 6.1.1.10). Catalysed by methionyl-tRNA synthetase: LBFF_0201.
* L-Methionyl-tRNA + 10-Formyltetrahydrofolate <=> Tetrahydrofolate + N-Formylmethionyl-tRNA (R03940, EC 2.1.2.9). Catalysed by methionyl-tRNA formyltransferase: LBFF_1363.
* L-Phenylalanine => L-Phenylalanyl-tRNA(Phe). ATP + L-Phenylalanine + tRNA(Phe) <=> AMP + Diphosphate + L-Phenylalanyl-tRNA(Phe) (R03660, EC 6.1.1.20). Catalysed by phenylalanyl-tRNA synthetase alpha chain: LBFF_1401; phenylalanyl-tRNA synthetase beta chain: pheT (LBFF_1400).
* L-Proline => L-Prolyl-tRNA(Pro). ATP + L-Proline + tRNA(Pro) <=> AMP + Diphosphate + L-Prolyl-tRNA(Pro) (R03661, EC 6.1.1.15). Catalysed by prolyl-tRNA synthetase: LBFF_0730.
* L-Serine => L-Seryl-tRNA(Ser). ATP + L-Serine + tRNA(Ser) <=> AMP + Diphosphate + L-Seryl-tRNA(Ser) (R03662, EC 6.1.1.11). Catalysed by seryl-tRNA synthetase: LBFF_0067.
* L-Threonine => L-Threonyl-tRNA(Thr). ATP + L-Threonine + tRNA(Thr) <=> AMP + Diphosphate + L-Threonyl-tRNA(Thr) (R03663, EC 6.1.1.3). Catalysed by threonyl-tRNA synthetase: LBFF_2019.
* L-Tryptophan => L-Tryptophanyl-tRNA(Trp). ATP + L-Tryptophan + tRNA(Trp) <=> AMP + Diphosphate + L-Tryptophanyl-tRNA(Trp) (R03664, EC 6.1.1.2). Catalysed by tryptophanyl-tRNA synthetase: LBFF_0070.
* L-Valine => L-Valyl-tRNA(Val). ATP + L-Valine + tRNA(Val) <=> AMP + Diphosphate + L-Valyl-tRNA(Val) (R03665, EC 6.1.1.9). Catalysed by valyl-tRNA synthetase: valS (LBFF_0513).
* L-Aspartate => L-Aspartyl-tRNA(Asp). tRNA(Asp) + L-Aspartate + ATP <=> L-Aspartyl-tRNA(Asp) + Diphosphate + AMP (R05577, EC 6.1.1.12). Catalysed by aspartyl-tRNA synthetase: aspS (LBFF_0876).
* L-Glutamate => L-Glutamyl-tRNA(Glu). tRNA(Glu) + L-Glutamate + ATP <=> L-Glutamyl-tRNA(Glu) + Diphosphate + AMP (R05578, EC 6.1.1.24). Catalysed by nondiscriminating glutamyl-tRNA synthetase: LBFF_0280.
* L-Serine => L-Seryl-tRNA(Sec). ATP + L-Serine + tRNA(Sec) <=> AMP + Diphosphate + L-Seryl-tRNA(Sec) (R08218, EC 6.1.1.11). Catalysed by seryl-tRNA synthetase: LBFF_0067.

## Other genes on the map
* LBFF_t007: tRNA-Ala [K14218]
* LBFF_t050: tRNA-Ala [K14218]
* LBFF_t013: tRNA-Arg [K14219]
* LBFF_t039: tRNA-Arg [K14219]
* LBFF_t022: tRNA-Arg [K14219]
* LBFF_t054: tRNA-Arg [K14219]
* LBFF_t052: tRNA-Arg [K14219]
* LBFF_t008: tRNA-Asn [K14220]
* LBFF_t028: tRNA-Asp [K14221]
* LBFF_t035: tRNA-Asp [K14221]
* LBFF_t058: tRNA-Asp [K14221]
* LBFF_t042: tRNA-Cys [K14222]
* LBFF_t011: tRNA-Gln [K14223]
* LBFF_t038: tRNA-Gln [K14223]
* LBFF_t016: tRNA-Gln [K14223]
* LBFF_t015: tRNA-Glu [K14224]
* LBFF_t003: tRNA-Glu [K14224]
* LBFF_t033: tRNA-Glu [K14224]
* LBFF_t048: tRNA-Glu [K14224]
* LBFF_t040: tRNA-Gly [K14225]
* LBFF_t030: tRNA-Gly [K14225]
* LBFF_t020: tRNA-Gly [K14225]
* LBFF_t055: tRNA-Gly [K14225]
* LBFF_t043: tRNA-His [K14226]
* LBFF_t031: tRNA-Ile [K14227]
* LBFF_t051: tRNA-Ile [K14227]
* LBFF_t006: tRNA-Ile [K14227]
* LBFF_t041: tRNA-Leu [K14228]
* LBFF_t012: tRNA-Leu [K14228]
* LBFF_t037: tRNA-Leu [K14228]
* LBFF_t014: tRNA-Leu [K14228]
* LBFF_t056: tRNA-Leu [K14228]
* LBFF_t021: tRNA-Leu [K14228]
* LBFF_t001: tRNA-Lys [K14229]
* LBFF_t002: tRNA-Lys [K14229]
* LBFF_t018: tRNA-Lys [K14229]
* LBFF_t025: tRNA-Met [K14230]
* LBFF_t027: tRNA-Met [K14230]
* LBFF_t034: tRNA-Met [K14230]
* LBFF_t024: tRNA-Met [K14230]
* LBFF_t029: tRNA-Phe [K14231]
* LBFF_t046: tRNA-Phe [K14231]
* LBFF_t053: tRNA-Pro [K14232]
* LBFF_t023: tRNA-Pro [K14232]
* LBFF_t036: tRNA-Ser [K14233]
* LBFF_t026: tRNA-Ser [K14233]
* LBFF_t032: tRNA-Ser [K14233]
* LBFF_t049: tRNA-Ser [K14233]
* LBFF_t009: tRNA-Thr [K14234]
* LBFF_t004: tRNA-Thr [K14234]
* LBFF_t019: tRNA-Thr [K14234]
* LBFF_t005: tRNA-Thr [K14234]
* LBFF_t044: tRNA-Trp [K14235]
* LBFF_t010: tRNA-Tyr [K14236]
* LBFF_t045: tRNA-Tyr [K14236]
* LBFF_t017: tRNA-Val [K14237]
* LBFF_t057: tRNA-Val [K14237]
* LBFF_t047: tRNA-Val [K14237]
